Carbohydrate-active enzymes of one genome, by CAZy family (locus or protein name [GenBank protein]).
Glycoside Hydrolases (GH) in 15 proteins; GlycosylTransferases (GT) in 51 proteins; Carbohydrate Esterases (CE) in 2 proteins; Carbohydrate-Binding Modules (CBM) in 5 proteins

GH3
  ACQUQQ_03910 (NagZ) [XTR26892.1]
GH13
  ACQUQQ_07715 (TreY) [XTR24878.1]
GH15
  ACQUQQ_07035 [XTR27463.1]
  ACQUQQ_05525 [XTR27192.1]
GH23
  ACQUQQ_10735 [XTR25449.1]
  ACQUQQ_01695 [XTR26473.1]
GH23+CBM50+CBM50+CBM50+CBM50
  ACQUQQ_13300 [XTR25934.1]
GH57
  ACQUQQ_03840 [XTR26880.1]
  ACQUQQ_03845 [XTR26881.1]
GH103
  ACQUQQ_09360 [XTR25184.1]
GH186
  ACQUQQ_10655 [XTR25434.1]
GHnc
  ACQUQQ_00745 [XTR26292.1]
  ACQUQQ_08325 [XTR24993.1]
GT1
  ACQUQQ_12240 [XTR25736.1]
GT2
  ACQUQQ_02065 [XTR26546.1]
  ACQUQQ_01900 [XTR26513.1]
  ACQUQQ_09605 [XTR25232.1]
  ACQUQQ_10645 (MdoH) [XTR25432.1]
  ACQUQQ_08500 [XTR25027.1]
  ACQUQQ_11400 [XTR25571.1]
  ACQUQQ_01895 [XTR26512.1]
  ACQUQQ_00410 [XTR26229.1]
  ACQUQQ_09250 [XTR25168.1]
  ACQUQQ_01870 [XTR26507.1]
  ACQUQQ_00390 [XTR26225.1]
  ACQUQQ_08505 [XTR25028.1]
GT4
  ACQUQQ_07705 [XTR24876.1]
  ACQUQQ_00415 (fragment) [XTR26230.1]
  ACQUQQ_10310 [XTR25369.1]
  ACQUQQ_08535 [XTR25033.1]
  ACQUQQ_09665 [XTR25244.1]
  ACQUQQ_09705 [XTR25250.1]
  ACQUQQ_10315 [XTR25370.1]
  ACQUQQ_03160 [XTR26752.1]
  ACQUQQ_00405 [XTR26228.1]
  ACQUQQ_00395 [XTR26226.1]
  ACQUQQ_03015 [XTR26723.1]
  ACQUQQ_09700 [XTR25249.1]
  ACQUQQ_12235 [XTR25735.1]
  ACQUQQ_01880 [XTR26509.1]
  ACQUQQ_12230 [XTR25734.1]
GT4+GT4
  ACQUQQ_03200 [XTR26760.1]
GT5
  ACQUQQ_04595 (GlgA) [XTR27018.1]
GT9
  ACQUQQ_01905 (WaaC) [XTR26514.1]
  ACQUQQ_00655 (WaaF) [XTR26276.1]
GT19
  ACQUQQ_10155 (LpxB) [XTR25338.1]
GT21
  ACQUQQ_07520 (HpnI) [XTR24842.1]
GT28
  ACQUQQ_01770 (MurG) [XTR26488.1]
GT30
  ACQUQQ_04600 (fragment) [XTR27019.1]
  ACQUQQ_01915 (WaaA) [XTR26516.1]
GT35
  ACQUQQ_09485 (GlgP) [XTR25208.1]
  ACQUQQ_12780 [XTR25837.1]
GT51
  ACQUQQ_06920 [XTR27440.1]
  ACQUQQ_07040 [XTR27464.1]
GT83
  ACQUQQ_03430 [XTR26803.1]
  ACQUQQ_01885 [XTR26510.1]
GT107
  ACQUQQ_03000 [XTR26720.1]
GT119
  ACQUQQ_05140 (RodA) [XTR27118.1]
  ACQUQQ_01775 (FtsW) [XTR26489.1]
GT121
  ACQUQQ_03555 [XTR26827.1]
  ACQUQQ_01890 [XTR26511.1]
GTnc
  ACQUQQ_03130 (fragment) [XTR26746.1]
GTnc+GT2
  ACQUQQ_08530 [XTR25032.1]
CE4
  ACQUQQ_11420 [XTR25575.1]
CE11
  ACQUQQ_01845 (LpxC) [XTR26502.1]
CBM48+GH13
  ACQUQQ_07710 (TreZ) [XTR24877.1]
  ACQUQQ_03855 (GlgB) [XTR27540.1]
CBM50
  ACQUQQ_00095 [XTR26168.1]
  ACQUQQ_06420 [XTR27346.1]

Name of this entry: Acidithiobacillus ferrooxidans BY-3.